One subsystem of AGORA2 Peptoniphilus indolicus ATCC 29427, a genome-scale metabolic model of Peptoniphilus indolicus ATCC 29427, version 2.01: 11 reactions and 6 genes.
Reactions are grouped by the subsystem they have in other AGORA2 strains.

reaction | equation | compartment | EC | gene rule | PMID
1-deoxy-D-xylulose 5-phosphate synthase | Glyceraldehyde 3-phosphate + H+ + Pyruvate => CO2 + 1-deoxy-D-xylulose 5-phosphate | cytoplasm | 4.1.3.37 | - | -
1-deoxy-D-xylulose reductoisomerase | 1-deoxy-D-xylulose 5-phosphate + H+ + NADPH => 2-C-methyl-D-erythritol 4-phosphate + NADP+ | cytoplasm | 1.1.1.267 | - | -
2-C-methyl-D-erythritol 4-phosphate cytidylyltransferase | 2-C-methyl-D-erythritol 4-phosphate + CTP + H+ => 4-(cytidine 5-diphospho)-2-C-methyl-D-erythritol + Diphosphate | cytoplasm | 2.7.7.60 | g.28898.CDS.1117 | -
4-(cytidine 5-diphospho)-2-C-methyl-D-erythritol kinase | 4-(cytidine 5-diphospho)-2-C-methyl-D-erythritol + ATP => 2-phospho-4-(cytidine 5-diphospho)-2-C-methyl-D-erythritol + ADP + H+ | cytoplasm | 2.7.1.148 | g.28898.CDS.1356 | -
2-C-methyl-D-erythritol 2,4-cyclodiphosphate synthase | 2-phospho-4-(cytidine 5-diphospho)-2-C-methyl-D-erythritol => 2-C-methyl-D-erythritol 2,4-cyclodiphosphate + CMP | cytoplasm | 4.6.1.12 | g.28898.CDS.1484 | -
2C-methyl-D-erythritol 2,4 cyclodiphosphate dehydratase | 2-C-methyl-D-erythritol 2,4-cyclodiphosphate + NADH => 1-hydroxy-2-methyl-2-(E)-butenyl 4-diphosphate + H2O + NAD+ | cytoplasm | 1.17.7.1 | g.28898.CDS.1209 | -
1-hydroxy-2-methyl-2-(E)-butenyl 4-diphosphate reductase (dmpp) | 1-hydroxy-2-methyl-2-(E)-butenyl 4-diphosphate + H+ + NADH => Dimethylallyl diphosphate + H2O + NAD+ | cytoplasm | 1.17.1.2 | - | -
geranylgeranyltranstransferase | 2-trans,6-trans,10-trans-geranylgeranyl diphosphate(3-) + Isopentenyl diphosphate => all-trans-Pentaprenyl diphosphate + Diphosphate | cytoplasm | 2.5.1.81 | g.28898.CDS.1437 or g.28898.CDS.1122 | -
trans-pentaprenyltranstransferase | Isopentenyl diphosphate + all-trans-Pentaprenyl diphosphate => all-trans-Hexaprenyl diphosphate + Diphosphate | cytoplasm | 2.5.1.90 | g.28898.CDS.1437 or g.28898.CDS.1122 | -
trans-hexaprenyltranstransferase | all-trans-Hexaprenyl diphosphate + Isopentenyl diphosphate => all-trans-Heptaprenyl diphosphate + Diphosphate | cytoplasm | 2.5.1.30 | g.28898.CDS.1437 or (g.28898.CDS.1122 and unknown gene) | -
all-trans-Heptaprenyltransferase | all-trans-Heptaprenyl diphosphate + Isopentenyl diphosphate => all-trans-Octaprenyl diphosphate + Diphosphate | cytoplasm | 2.5.1.90 | g.28898.CDS.1437 | -

Genes: g.28898.CDS.1356, g.28898.CDS.1437, g.28898.CDS.1122, g.28898.CDS.1209, g.28898.CDS.1484, g.28898.CDS.1117

Subsystem: Terpenoid backbone biosynthesis